Proteasomal Pup-dependent pathway in Actinoplanes utahensis

Class: Protein degradation. Proteins placed by automatic annotation (unreviewed entries).

Other members. Genes: prcB (MB27_41395, A0A0A6U7T1), prcA (MB27_41400, A0A0A6U9N3), pup (MB27_41385, A0A0A6UCU1), pafA (MB27_41405, A0A0A6WWP1)
